Adenosylcobalamin biosynthesis in Trichloromonas acetexigens

Class: Cofactor biosynthesis. Proteins placed by automatic annotation (unreviewed entries).

Sub-pathway: cob(II)yrinate a,c-diamide from sirohydrochlorin (anaerobic route)
Step 6 of 10: cobalt-precorrin-5B (C(1))-methyltransferase (EC 2.1.1.195). Genes: cbiD (FL622_17000, A0A550J3S4)
  Co-precorrin-5B + S-adenosyl-L-methionine = Co-precorrin-6A + S-adenosyl-L-homocysteine [RHEA:26285]
Step 10 of 10: cobyrinate a,c-diamide synthase (glutamine-hydrolyzing) (EC 6.3.5.11). Genes: cbiA (FL622_16940, A0A550J3Q2)
  cob(II)yrinate + 2 L-glutamine + 2 ATP + 2 H2O = cob(II)yrinate a,c diamide + 2 L-glutamate + 2 ADP + 2 phosphate + 2 H(+) [RHEA:26289]

Sub-pathway: adenosylcobalamin from cob(II)yrinate a,c-diamide
Step 2 of 7: corrinoid adenosyltransferase (EC 2.5.1.17). Genes: FL622_16935 (A0A550J3M7)
  2 cob(II)yrinate a,c diamide + reduced [electron-transfer flavoprotein] + 2 ATP = 2 adenosylcob(III)yrinate a,c-diamide + 2 triphosphate + oxidized [electron-transfer flavoprotein] + 3 H(+) [RHEA:11528]
  2 cob(II)alamin + reduced [electron-transfer flavoprotein] + 2 ATP = 2 adenosylcob(III)alamin + 2 triphosphate + oxidized [electron-transfer flavoprotein] + 3 H(+) [RHEA:28671]
Step 2 of 7: corrinoid adenosyltransferase (EC 2.5.1.17). Genes: cobO (FL622_05770, A0A550JHK5)
  2 cob(II)alamin + reduced [electron-transfer flavoprotein] + 2 ATP = 2 adenosylcob(III)alamin + 2 triphosphate + oxidized [electron-transfer flavoprotein] + 3 H(+) [RHEA:28671]
  2 cob(II)yrinate a,c diamide + reduced [electron-transfer flavoprotein] + 2 ATP = 2 adenosylcob(III)yrinate a,c-diamide + 2 triphosphate + oxidized [electron-transfer flavoprotein] + 3 H(+) [RHEA:11528]
Step 5 of 7: adenosylcobinamide-phosphate guanylyltransferase (EC 2.7.7.62); adenosylcobinamide kinase (EC 2.7.1.156). Genes: cobU (FL622_16905, A0A550J3Y2)
  adenosylcob(III)inamide phosphate + GTP + H(+) = adenosylcob(III)inamide-GDP + diphosphate [RHEA:22712]
  adenosylcob(III)inamide + ATP = adenosylcob(III)inamide phosphate + ADP + H(+) [RHEA:15769]
  adenosylcob(III)inamide + GTP = adenosylcob(III)inamide phosphate + GDP + H(+) [RHEA:15765]
Step 7 of 7: adenosylcobinamide-GDP ribazoletransferase (EC 2.7.8.26). Genes: cobS (FL622_16920, A0A550J3N3), cobS (FL622_03455, A0A550JIZ3)
  alpha-ribazole 5'-phosphate + adenosylcob(III)inamide-GDP = adenosylcob(III)alamin 5'-phosphate + GMP + H(+) [RHEA:23560]
  alpha-ribazole + adenosylcob(III)inamide-GDP = adenosylcob(III)alamin + GMP + H(+) [RHEA:16049]

Not placed at a step:
Member: threonine-phosphate decarboxylase (EC 4.1.1.81). Genes: cobQ (FL622_16925, A0A550J3N4)
  O-phospho-L-threonine + H(+) = (R)-1-aminopropan-2-yl phosphate + CO2 [RHEA:11492]
Other members. Genes: cbiE (FL622_17005, A0A550J3H6), cobK (FL622_17030, A0A550J3H7), cobI (FL622_17010, A0A550J3H9), cobM (FL622_17015, A0A550J3I3), cobD (FL622_16930, A0A550J3M2), FL622_16945 (A0A550J3N0), cobJ (FL622_17025, A0A550J3V7), cbiE (FL622_03470, A0A550JIX6), cobD (FL622_03485, A0A550JIX9)
